A KEGG organism pathway
Organism: Piscirickettsia salmonis (Prokaryotes > Bacteria > other Gammaproteobacteria > Piscirickettsia)
Projected from a reference pathway through KEGG orthologs, so not all of it need apply to this organism.

## Reaction sequence 1
1) Phosphatidylethanolamine => Phosphatidyl-N-methylethanolamine. S-Adenosyl-L-methionine + Phosphatidylethanolamine <=> S-Adenosyl-L-homocysteine + Phosphatidyl-N-methylethanolamine (R02056, EC 2.1.1.17). Catalysed by phosphatidylethanolamine/phosphatidyl-N-methylethanolamine N-methyltransferase: PSLF89_2335.
2) Phosphatidyl-N-methylethanolamine => Phosphatidyl-N-dimethylethanolamine. S-Adenosyl-L-methionine + Phosphatidyl-N-methylethanolamine <=> S-Adenosyl-L-homocysteine + Phosphatidyl-N-dimethylethanolamine (R03424, EC 2.1.1.71). Catalysed by phosphatidylethanolamine/phosphatidyl-N-methylethanolamine N-methyltransferase: PSLF89_2335.
3) Phosphatidyl-N-dimethylethanolamine => Phosphatidylcholine. S-Adenosyl-L-methionine + Phosphatidyl-N-dimethylethanolamine <=> S-Adenosyl-L-homocysteine + Phosphatidylcholine (R01320, EC 2.1.1.71). Catalysed by phosphatidylethanolamine/phosphatidyl-N-methylethanolamine N-methyltransferase: PSLF89_2335.

## Reaction sequence 2
1) Phosphatidate => CDP-diacylglycerol. CTP + Phosphatidate <=> Diphosphate + CDP-diacylglycerol (R01799, EC 2.7.7.41). Catalysed by phosphatidate cytidylyltransferase: PSLF89_1243.
2) CDP-diacylglycerol => Phosphatidylserine. CDP-diacylglycerol + L-Serine <=> CMP + Phosphatidylserine (R01800, EC 2.7.8.8). Catalysed by CDP-diacylglycerol---serine O-phosphatidyltransferase: PSLF89_755.
3) Phosphatidylserine => Phosphatidylethanolamine. Phosphatidylserine <=> Phosphatidylethanolamine + CO2 (R02055, EC 4.1.1.65). Catalysed by phosphatidylserine decarboxylase: PSLF89_1919.

## Further reactions
  Phosphatidylcholine => 1-Acyl-sn-glycero-3-phosphocholine. Phosphatidylcholine + H2O <=> 1-Acyl-sn-glycero-3-phosphocholine + Fatty acid (R01315, EC 3.1.1.4). Catalysed by phospholipase A1/A2: PSLF89_3187.
  Phosphatidylcholine => 2-Acyl-sn-glycero-3-phosphocholine. Phosphatidylcholine + H2O <=> 2-Acyl-sn-glycero-3-phosphocholine + Fatty acid (R01316, EC 3.1.1.32). Catalysed by phospholipase A1/A2: PSLF89_3187.
  sn-Glycero-3-phosphocholine => sn-Glycerol 3-phosphate + Choline. sn-Glycero-3-phosphocholine + H2O <=> Choline + sn-Glycerol 3-phosphate (R01030, EC 3.1.4.46). Catalysed by glycerophosphoryl diester phosphodiesterase: PSLF89_308, PSLF89_1972.
  sn-Glycerol 3-phosphate <=> Glycerone phosphate. sn-Glycerol 3-phosphate + NAD+ <=> Glycerone phosphate + NADH + H+ (R00842, EC 1.1.1.94). Catalysed by glycerol-3-phosphate dehydrogenase (NAD(P)+): PSLF89_3236.
  1-Acyl-sn-glycerol 3-phosphate => Phosphatidate. Phosphatidate + CoA <=> 1-Acyl-sn-glycerol 3-phosphate + Acyl-CoA (R02241, EC 2.3.1.51). Catalysed by 1-acyl-sn-glycerol-3-phosphate acyltransferase: PSLF89_79.
  sn-Glycerol 3-phosphate <=> Glycerone phosphate. sn-Glycerol 3-phosphate + NADP+ <=> Glycerone phosphate + NADPH + H+ (R00844, EC 1.1.1.94). Catalysed by glycerol-3-phosphate dehydrogenase (NAD(P)+): PSLF89_3236.
  sn-Glycerol 3-phosphate => CDP-glycerol. CTP + sn-Glycerol 3-phosphate <=> Diphosphate + CDP-glycerol (R00856, EC 2.7.7.39). Catalysed by glycerol-3-phosphate cytidylyltransferase: PSLF89_03575.
  sn-Glycerol 3-phosphate => 1-Acyl-sn-glycerol 3-phosphate. Acyl phosphate + sn-Glycerol 3-phosphate <=> 1-Acyl-sn-glycerol 3-phosphate + Orthophosphate (R12241, EC 2.3.1.275). Catalysed by acyl phosphate:glycerol-3-phosphate acyltransferase: PSLF89_1511.
  Phosphatidylserine => 2-Acyl-sn-glycero-3-phosphoserine. Phosphatidylserine + H2O <=> 2-Acyl-sn-glycero-3-phosphoserine + Fatty acid (R04034, EC 3.1.1.32). Catalysed by phospholipase A1/A2: PSLF89_3187.
  Phosphatidylethanolamine => 1-Acyl-sn-glycero-3-phosphoethanolamine. Phosphatidylethanolamine + H2O <=> 1-Acyl-sn-glycero-3-phosphoethanolamine + Fatty acid (R02053, EC 3.1.1.4). Catalysed by phospholipase A1/A2: PSLF89_3187.
  sn-Glycero-3-phosphoethanolamine => Ethanolamine + sn-Glycerol 3-phosphate. sn-Glycero-3-phosphoethanolamine + H2O <=> Ethanolamine + sn-Glycerol 3-phosphate (R01470, EC 3.1.4.46). Catalysed by glycerophosphoryl diester phosphodiesterase: PSLF89_308, PSLF89_1972.
  Phosphatidylethanolamine => 2-Acyl-sn-glycero-3-phosphoethanolamine. Phosphatidylethanolamine + H2O <=> 2-Acyl-sn-glycero-3-phosphoethanolamine + Fatty acid (R02054, EC 3.1.1.32). Catalysed by phospholipase A1/A2: PSLF89_3187.
  CDP-diacylglycerol => Phosphatidylglycerophosphate. CDP-diacylglycerol + sn-Glycerol 3-phosphate <=> CMP + Phosphatidylglycerophosphate (R01801, EC 2.7.8.5). Catalysed by CDP-diacylglycerol---glycerol-3-phosphate 3-phosphatidyltransferase: PSLF89_1325.

Name of this pathway: Glycerophospholipid metabolism - Piscirickettsia salmonis
KEGG pathway psal00564
Class: Metabolism > Lipid metabolism

## Modules complete in this genome
  Phosphatidylcholine (PC) biosynthesis, PE => PC (M00091)
  Phosphatidylethanolamine (PE) biosynthesis, PA => PS => PE (M00093)
